# Nitrogen metabolism - Nitratifractor salsuginis
KEGG pathway nsa00910
Organism: Nitratifractor salsuginis (Prokaryotes > Bacteria > Campylobacterota > Nitratifractor)
Projected from a reference pathway through KEGG orthologs, so not all of it need apply to this organism.
Class: Metabolism > Energy metabolism

[Denitrification, nitrate => nitrogen (module M00529, complete in this genome)]
(1) Nitrate <=> Nitrite. Nitrite + Acceptor + H2O <=> Nitrate + Reduced acceptor (R00798, EC 1.7.99.-). Catalysed by nitrate reductase (cytochrome): Nitsa_1608; nitrate reductase (cytochrome), electron transfer subunit: Nitsa_1605.
* Alternative to step 1: Nitrate => Nitrite. 2 Ferrocytochrome + Nitrate <=> 2 Ferricytochrome + Nitrite + H2O (R03071, EC 1.9.6.1). Catalysed by nitrate reductase (cytochrome): Nitsa_1608.
(2) Nitrite => Nitric oxide. Nitric oxide + H2O + Ferricytochrome c <=> Nitrite + Ferrocytochrome c + H+ (R00783, EC 1.7.2.1). Catalysed by nitrite reductase (NO-forming) / hydroxylamine reductase: Nitsa_1560. Alternatively: Nitric oxide + H2O + Oxidized azurin <=> Nitrite + Reduced azurin + H+ (R00785, EC 1.7.2.1). Catalysed by nitrite reductase (NO-forming) / hydroxylamine reductase: Nitsa_1560.
(3) Nitric oxide => Nitrous oxide. 2 Nitric oxide + 2 Ferrocytochrome c + 2 H+ <=> Nitrous oxide + 2 Ferricytochrome c + H2O (R00294, EC 1.7.2.5). Catalysed by nitric oxide reductase subunit C: Nitsa_1563; nitric oxide reductase subunit B: Nitsa_1562.
(4) Nitrous oxide => Nitrogen. Nitrogen + 2 Ferricytochrome c + H2O <=> Nitrous oxide + 2 Ferrocytochrome c + 2 H+ (R02804, EC 1.7.2.4). Catalysed by nitrous-oxide reductase: Nitsa_0495.

[Further reactions]
* Nitrite => Ammonia. Ammonia + 2 H2O + 6 Oxidized ferredoxin <=> Nitrite + 6 Reduced ferredoxin + 6 H+ (R00790, EC 1.7.7.1). Catalysed by ferredoxin-nitrite reductase: Nitsa_1615.
* Ammonia => L-Glutamine. ATP + L-Glutamate + Ammonia <=> ADP + Orthophosphate + L-Glutamine (R00253, EC 6.3.1.2). Catalysed by glutamine synthetase: Nitsa_0688.
* L-Glutamate <=> Ammonia. L-Glutamate + NADP+ + H2O <=> 2-Oxoglutarate + Ammonia + NADPH + H+ (R00248, EC 1.4.1.13, 1.4.1.4). Catalysed by glutamate dehydrogenase (NADP+): Nitsa_1921; glutamate synthase (NADPH) large chain: Nitsa_1451; glutamate synthase (NADPH) small chain: Nitsa_1450.
* L-Glutamine => L-Glutamate. 2 L-Glutamate + NADP+ <=> L-Glutamine + 2-Oxoglutarate + NADPH + H+ (R00114, EC 1.4.1.13). Catalysed by glutamate synthase (NADPH) large chain: Nitsa_1451; glutamate synthase (NADPH) small chain: Nitsa_1450.
* CO2 => HCO3-. HCO3- + H+ <=> CO2 + H2O (R10092, EC 4.2.1.1). Catalysed by carbonic anhydrase: Nitsa_0154, Nitsa_0766.
* Hydroxylamine => Ammonia. Ammonia + NAD+ + H2O <=> Hydroxylamine + NADH + H+ (R00143, EC 1.7.99.1). Catalysed by nitrite reductase (NO-forming) / hydroxylamine reductase: Nitsa_1560.
* 2-Nitropropane => Nitrite. Ethylnitronate + Oxygen + Reduced FMN <=> Acetaldehyde + Nitrite + FMN + H2O (R00025, EC 1.13.12.16). Catalysed by nitronate monooxygenase: Nitsa_0864.

[Modules complete in this genome]
* Denitrification, nitrate => nitrogen (M00529)
